Regulation of seed size

Organism: Cyanidioschyzon merolae
Source: Plant Reactome R-CME-9035605

Inferred computationally, by protein orthology, from the curated rice pathway; names of forms and residue numbers follow that pathway's proteins.

Parent pathway: Seed development
Contains the pathways:
- Auxin signalling

Genes (sub-pathways included) (1): CYME_CMH183C